Peptidoglycan biosynthesis in Borrelia duttonii Ly

Class: Cell wall biogenesis. Proteins placed by automatic annotation (unreviewed entries).

Member: UDP-N-acetylmuramate dehydrogenase (EC 1.3.1.98). Genes: murB (BDU_599, B5RMF0)
  UDP-N-acetyl-alpha-D-muramate + NADP(+) = UDP-N-acetyl-3-O-(1-carboxyvinyl)-alpha-D-glucosamine + NADPH + H(+) [RHEA:12248]
Member: UDP-N-acetylmuramoyl-L-alanine--D-glutamate ligase (EC 6.3.2.9). Genes: murD (BDU_587, B5RMD8)
  UDP-N-acetyl-alpha-D-muramoyl-L-alanine + D-glutamate + ATP = UDP-N-acetyl-alpha-D-muramoyl-L-alanyl-D-glutamate + ADP + phosphate + H(+) [RHEA:16429]
Member: UDP-N-acetylglucosamine 1-carboxyvinyltransferase (EC 2.5.1.7). Genes: murA (BDU_476, B5RM31)
  phosphoenolpyruvate + UDP-N-acetyl-alpha-D-glucosamine = UDP-N-acetyl-3-O-(1-carboxyvinyl)-alpha-D-glucosamine + phosphate [RHEA:18681]
Member: UDP-N-acetylmuramate--L-alanine ligase (EC 6.3.2.8). Genes: murC_1 (BDU_824, B5RN10)
  UDP-N-acetyl-alpha-D-muramate + L-alanine + ATP = UDP-N-acetyl-alpha-D-muramoyl-L-alanine + ADP + phosphate + H(+) [RHEA:23372]
Member: UDP-N-acetylmuramoyl-tripeptide--D-alanyl-D-alanine ligase (EC 6.3.2.10). Genes: murF (BDU_307, B5RLD0)
  D-alanyl-D-alanine + UDP-N-acetyl-alpha-D-muramoyl-L-alanyl-gamma-D-glutamyl-meso-2,6-diaminopimelate + ATP = UDP-N-acetyl-alpha-D-muramoyl-L-alanyl-gamma-D-glutamyl-meso-2,6-diaminopimeloyl-D-alanyl-D-alanine + ADP + phosphate + H(+) [RHEA:28374]
Member: undecaprenyldiphospho-muramoylpentapeptide beta-N-acetylglucosaminyltransferase (EC 2.4.1.227). Genes: murG (BDU_771, B5RMV8)
  di-trans,octa-cis-undecaprenyl diphospho-N-acetyl-alpha-D-muramoyl-L-alanyl-D-glutamyl-meso-2,6-diaminopimeloyl-D-alanyl-D-alanine + UDP-N-acetyl-alpha-D-glucosamine = di-trans,octa-cis-undecaprenyl diphospho-[N-acetyl-alpha-D-glucosaminyl-(1->4)]-N-acetyl-alpha-D-muramoyl-L-alanyl-D-glutamyl-meso-2,6-diaminopimeloyl-D-alanyl-D-alanine + UDP + H(+) [RHEA:31227]
Other members. Genes: murE (BDU_199, B5RL26), mviN (BDU_818, B5RN04)
